# Carbohydrate metabolism > fermentation > acetic acid biosynthesis > aldehyde dehydrogenase (ALDH2B)

Organism: Glycine max
Source: MapMan bin assignment (PLAZA 5.0)

Genes assigned to this bin (7):
- ALDH2B1 (aldehyde dehydrogenase family 2 member B1)
- ALDH2B8 (aldehyde dehydrogenase family 2 member B8)
- ALDH2B2 (aldehyde dehydrogenase family 2 member B2)
- Glyma.17G091000
- ALDH2B5 (aldehyde dehydrogenase family 2 member B5, mitochondrial)
- ALDH2B4 (aldehyde dehydrogenase family 2 member B4, mitochondrial)
- ALDH2B6 (aldehyde dehydrogenase family 2 member B6)

Identifier: 3.11.1.3
Parent bin: Carbohydrate metabolism > fermentation > acetic acid biosynthesis
